Biosynthesis of secondary metabolites in Eremothecium sinecaudum (part 3 of 6)
Subsystem of ecModel_batch_curated (Yeast-Species-GEMs, ec_Eremothecium_sinecaudum_GEM), a genome-scale metabolic model of Eremothecium sinecaudum. It holds 837 reactions and 247 genes.

349. cholinephosphotransferase (1-16:0, 2-16:1), ER membrane (r_2528), EC 2.7.8.1, 2.7.8.2
   diglyceride (1-16:0, 2-16:1) + CDP-choline → H+ + CMP + phosphatidylcholine (1-16:0, 2-16:1)  (endoplasmic reticulum membrane)
   Genes: EPT1 or CPT1

350. CDP-diacylglycerol synthase (1-16:0, 2-16:1), ER membrane (No1) (r_2432No1)
   H+ [endoplasmic reticulum membrane] + phosphatidate (1-16:0, 2-16:1) [endoplasmic reticulum membrane] + CTP [endoplasmic reticulum membrane] + 3.1141e-05 prot_A0A0X8HUR8 [cytoplasm] → diphosphate [endoplasmic reticulum membrane] + CDP-diacylglycerol (1-16:0, 2-16:1) [endoplasmic reticulum membrane]
   Genes: CDS1

351. PS synthase (1-16:0, 2-16:1), ER membrane (No1) (r_2446No1)
   CDP-diacylglycerol (1-16:0, 2-16:1) [endoplasmic reticulum membrane] + L-serine [endoplasmic reticulum membrane] + 8.547e-07 prot_A0A0X8HVW8 [cytoplasm] → H+ [endoplasmic reticulum membrane] + CMP [endoplasmic reticulum membrane] + phosphatidyl-L-serine (1-16:0, 2-16:1) [endoplasmic reticulum membrane]
   Genes: CHO1

352. CDP-diacylglycerol synthase (1-16:0, 2-16:1), ER membrane (reversible) (No1) (r_2432_REVNo1)
   diphosphate [endoplasmic reticulum membrane] + CDP-diacylglycerol (1-16:0, 2-16:1) [endoplasmic reticulum membrane] + 3.1141e-05 prot_A0A0X8HUR8 [cytoplasm] → H+ [endoplasmic reticulum membrane] + phosphatidate (1-16:0, 2-16:1) [endoplasmic reticulum membrane] + CTP [endoplasmic reticulum membrane]
   Genes: CDS1

353. DAG kinase (1-18:0, 2-16:1), ER membrane (r_2514), EC 2.7.1.174
   diglyceride (1-18:0, 2-16:1) + CTP → H+ + phosphatidate (1-18:0, 2-16:1) + CDP  (endoplasmic reticulum membrane)
   Genes: DGK1

354. PA phosphatase (1-18:0, 2-16:1), ER membrane (r_2348), EC 3.1.3.4
   H2O + phosphatidate (1-18:0, 2-16:1) → phosphate + diglyceride (1-18:0, 2-16:1)  (endoplasmic reticulum membrane)
   Genes: PAH1

355. ethanolaminephosphotransferase (1-18:0, 2-16:1), ER membrane (r_2522), EC 2.7.8.1, 2.7.8.2
   diglyceride (1-18:0, 2-16:1) + CDP-ethanolamine → H+ + CMP + phosphatidylethanolamine (1-18:0, 2-16:1)  (endoplasmic reticulum membrane)
   Genes: EPT1

356. PE methyltransferase (1-18:0, 2-16:1), ER membrane (arm) (arm_r_2490)
   S-adenosyl-L-methionine + phosphatidylethanolamine (1-18:0, 2-16:1) → pmet_r_2490  (endoplasmic reticulum membrane)
   Genes: CHO2 or OPI3

357. PE methyltransferase (1-18:0, 2-16:1), ER membrane (No1) (r_2490No1)
   9.7012e-06 prot_A0A0X8HUT1 [cytoplasm] + pmet_r_2490 [endoplasmic reticulum membrane] → H+ [endoplasmic reticulum membrane] + S-adenosyl-L-homocysteine [endoplasmic reticulum membrane] + phosphatidyl-N-methylethanolamine (1-18:0, 2-16:1) [endoplasmic reticulum membrane]
   Genes: CHO2

358. phosphatidyl-N-methylethanolamine methyltransferase (1-18:0, 2-16:1), ER membrane (No1) (r_2498No1)
   S-adenosyl-L-methionine [endoplasmic reticulum membrane] + phosphatidyl-N-methylethanolamine (1-18:0, 2-16:1) [endoplasmic reticulum membrane] + 3.9683e-05 prot_A0A0X8HTK2 [cytoplasm] → H+ [endoplasmic reticulum membrane] + S-adenosyl-L-homocysteine [endoplasmic reticulum membrane] + phosphatidyl-N,N-dimethylethanolamine (1-18:0, 2-16:1) [endoplasmic reticulum membrane]
   Genes: OPI3

359. phosphatidyl-N,N-dimethylethanolamine methyltransferase (1-18:0, 2-16:1), ER membrane (No1) (r_2506No1)
   S-adenosyl-L-methionine [endoplasmic reticulum membrane] + phosphatidyl-N,N-dimethylethanolamine (1-18:0, 2-16:1) [endoplasmic reticulum membrane] + 3.9683e-05 prot_A0A0X8HTK2 [cytoplasm] → H+ [endoplasmic reticulum membrane] + S-adenosyl-L-homocysteine [endoplasmic reticulum membrane] + phosphatidylcholine (1-18:0, 2-16:1) [endoplasmic reticulum membrane]
   Genes: OPI3

360. PE methyltransferase (1-18:0, 2-16:1), ER membrane (No2) (r_2490No2)
   3.9683e-05 prot_A0A0X8HTK2 [cytoplasm] + pmet_r_2490 [endoplasmic reticulum membrane] → H+ [endoplasmic reticulum membrane] + S-adenosyl-L-homocysteine [endoplasmic reticulum membrane] + phosphatidyl-N-methylethanolamine (1-18:0, 2-16:1) [endoplasmic reticulum membrane]
   Genes: OPI3

361. cholinephosphotransferase (1-18:0, 2-16:1), ER membrane (r_2530), EC 2.7.8.1, 2.7.8.2
   diglyceride (1-18:0, 2-16:1) + CDP-choline → H+ + CMP + phosphatidylcholine (1-18:0, 2-16:1)  (endoplasmic reticulum membrane)
   Genes: EPT1 or CPT1

362. CDP-diacylglycerol synthase (1-18:0, 2-16:1), ER membrane (No1) (r_2434No1)
   H+ [endoplasmic reticulum membrane] + phosphatidate (1-18:0, 2-16:1) [endoplasmic reticulum membrane] + CTP [endoplasmic reticulum membrane] + 3.1141e-05 prot_A0A0X8HUR8 [cytoplasm] → diphosphate [endoplasmic reticulum membrane] + CDP-diacylglycerol (1-18:0, 2-16:1) [endoplasmic reticulum membrane]
   Genes: CDS1

363. PS synthase (1-18:0, 2-16:1), ER membrane (No1) (r_2448No1)
   CDP-diacylglycerol (1-18:0, 2-16:1) [endoplasmic reticulum membrane] + L-serine [endoplasmic reticulum membrane] + 8.547e-07 prot_A0A0X8HVW8 [cytoplasm] → H+ [endoplasmic reticulum membrane] + CMP [endoplasmic reticulum membrane] + phosphatidyl-L-serine (1-18:0, 2-16:1) [endoplasmic reticulum membrane]
   Genes: CHO1

364. CDP-diacylglycerol synthase (1-18:0, 2-16:1), ER membrane (reversible) (No1) (r_2434_REVNo1)
   diphosphate [endoplasmic reticulum membrane] + CDP-diacylglycerol (1-18:0, 2-16:1) [endoplasmic reticulum membrane] + 3.1141e-05 prot_A0A0X8HUR8 [cytoplasm] → H+ [endoplasmic reticulum membrane] + phosphatidate (1-18:0, 2-16:1) [endoplasmic reticulum membrane] + CTP [endoplasmic reticulum membrane]
   Genes: CDS1

365. DAG kinase (1-18:1, 2-16:1), ER membrane (r_2515), EC 2.7.1.174
   diglyceride (1-18:1, 2-16:1) + CTP → H+ + phosphatidate (1-18:1, 2-16:1) + CDP  (endoplasmic reticulum membrane)
   Genes: DGK1

366. PA phosphatase (1-18:1, 2-16:1), ER membrane (r_2350), EC 3.1.3.4
   H2O + phosphatidate (1-18:1, 2-16:1) → phosphate + diglyceride (1-18:1, 2-16:1)  (endoplasmic reticulum membrane)
   Genes: PAH1

367. ethanolaminephosphotransferase (1-18:1, 2-16:1), ER membrane (r_2523), EC 2.7.8.1, 2.7.8.2
   diglyceride (1-18:1, 2-16:1) + CDP-ethanolamine → H+ + CMP + phosphatidylethanolamine (1-18:1, 2-16:1)  (endoplasmic reticulum membrane)
   Genes: EPT1

368. PE methyltransferase (1-18:1, 2-16:1), ER membrane (arm) (arm_r_2491)
   S-adenosyl-L-methionine + phosphatidylethanolamine (1-18:1, 2-16:1) → pmet_r_2491  (endoplasmic reticulum membrane)
   Genes: CHO2 or OPI3

369. PE methyltransferase (1-18:1, 2-16:1), ER membrane (No1) (r_2491No1)
   9.7012e-06 prot_A0A0X8HUT1 [cytoplasm] + pmet_r_2491 [endoplasmic reticulum membrane] → H+ [endoplasmic reticulum membrane] + S-adenosyl-L-homocysteine [endoplasmic reticulum membrane] + phosphatidyl-N-methylethanolamine (1-18:1, 2-16:1) [endoplasmic reticulum membrane]
   Genes: CHO2

370. phosphatidyl-N-methylethanolamine methyltransferase (1-18:1, 2-16:1), ER membrane (No1) (r_2499No1)
   S-adenosyl-L-methionine [endoplasmic reticulum membrane] + phosphatidyl-N-methylethanolamine (1-18:1, 2-16:1) [endoplasmic reticulum membrane] + 3.9683e-05 prot_A0A0X8HTK2 [cytoplasm] → H+ [endoplasmic reticulum membrane] + S-adenosyl-L-homocysteine [endoplasmic reticulum membrane] + phosphatidyl-N,N-dimethylethanolamine (1-18:1, 2-16:1) [endoplasmic reticulum membrane]
   Genes: OPI3

371. phosphatidyl-N,N-dimethylethanolamine methyltransferase (1-18:1, 2-16:1), ER membrane (No1) (r_2507No1)
   S-adenosyl-L-methionine [endoplasmic reticulum membrane] + phosphatidyl-N,N-dimethylethanolamine (1-18:1, 2-16:1) [endoplasmic reticulum membrane] + 3.9683e-05 prot_A0A0X8HTK2 [cytoplasm] → H+ [endoplasmic reticulum membrane] + S-adenosyl-L-homocysteine [endoplasmic reticulum membrane] + phosphatidylcholine (1-18:1, 2-16:1) [endoplasmic reticulum membrane]
   Genes: OPI3

372. PE methyltransferase (1-18:1, 2-16:1), ER membrane (No2) (r_2491No2)
   3.9683e-05 prot_A0A0X8HTK2 [cytoplasm] + pmet_r_2491 [endoplasmic reticulum membrane] → H+ [endoplasmic reticulum membrane] + S-adenosyl-L-homocysteine [endoplasmic reticulum membrane] + phosphatidyl-N-methylethanolamine (1-18:1, 2-16:1) [endoplasmic reticulum membrane]
   Genes: OPI3

373. cholinephosphotransferase (1-18:1, 2-16:1), ER membrane (r_2531), EC 2.7.8.1, 2.7.8.2
   diglyceride (1-18:1, 2-16:1) + CDP-choline → H+ + CMP + phosphatidylcholine (1-18:1, 2-16:1)  (endoplasmic reticulum membrane)
   Genes: EPT1 or CPT1

374. CDP-diacylglycerol synthase (1-18:1, 2-16:1), ER membrane (No1) (r_2435No1)
   H+ [endoplasmic reticulum membrane] + phosphatidate (1-18:1, 2-16:1) [endoplasmic reticulum membrane] + CTP [endoplasmic reticulum membrane] + 3.1141e-05 prot_A0A0X8HUR8 [cytoplasm] → diphosphate [endoplasmic reticulum membrane] + CDP-diacylglycerol (1-18:1, 2-16:1) [endoplasmic reticulum membrane]
   Genes: CDS1

375. PS synthase (1-18:1, 2-16:1), ER membrane (No1) (r_2449No1)
   CDP-diacylglycerol (1-18:1, 2-16:1) [endoplasmic reticulum membrane] + L-serine [endoplasmic reticulum membrane] + 8.547e-07 prot_A0A0X8HVW8 [cytoplasm] → H+ [endoplasmic reticulum membrane] + CMP [endoplasmic reticulum membrane] + phosphatidyl-L-serine (1-18:1, 2-16:1) [endoplasmic reticulum membrane]
   Genes: CHO1

376. CDP-diacylglycerol synthase (1-18:1, 2-16:1), ER membrane (reversible) (No1) (r_2435_REVNo1)
   diphosphate [endoplasmic reticulum membrane] + CDP-diacylglycerol (1-18:1, 2-16:1) [endoplasmic reticulum membrane] + 3.1141e-05 prot_A0A0X8HUR8 [cytoplasm] → H+ [endoplasmic reticulum membrane] + phosphatidate (1-18:1, 2-16:1) [endoplasmic reticulum membrane] + CTP [endoplasmic reticulum membrane]
   Genes: CDS1

377. DAG kinase (1-16:0, 2-18:1), ER membrane (r_2516), EC 2.7.1.174
   diglyceride (1-16:0, 2-18:1) + CTP → H+ + phosphatidate (1-16:0, 2-18:1) + CDP  (endoplasmic reticulum membrane)
   Genes: DGK1

378. PA phosphatase (1-16:0, 2-18:1), ER membrane (r_2345), EC 3.1.3.4
   H2O + phosphatidate (1-16:0, 2-18:1) → phosphate + diglyceride (1-16:0, 2-18:1)  (endoplasmic reticulum membrane)
   Genes: PAH1

379. ethanolaminephosphotransferase (1-16:0, 2-18:1), ER membrane (r_2524), EC 2.7.8.1, 2.7.8.2
   diglyceride (1-16:0, 2-18:1) + CDP-ethanolamine → H+ + CMP + phosphatidylethanolamine (1-16:0, 2-18:1)  (endoplasmic reticulum membrane)
   Genes: EPT1

380. PE methyltransferase (1-16:0, 2-18:1), ER membrane (arm) (arm_r_2492)
   S-adenosyl-L-methionine + phosphatidylethanolamine (1-16:0, 2-18:1) → pmet_r_2492  (endoplasmic reticulum membrane)
   Genes: CHO2 or OPI3

381. PE methyltransferase (1-16:0, 2-18:1), ER membrane (No1) (r_2492No1)
   9.7012e-06 prot_A0A0X8HUT1 [cytoplasm] + pmet_r_2492 [endoplasmic reticulum membrane] → H+ [endoplasmic reticulum membrane] + S-adenosyl-L-homocysteine [endoplasmic reticulum membrane] + phosphatidyl-N-methylethanolamine (1-16:0, 2-18:1) [endoplasmic reticulum membrane]
   Genes: CHO2

382. phosphatidyl-N-methylethanolamine methyltransferase (1-16:0, 2-18:1), ER membrane (No1) (r_2500No1)
   S-adenosyl-L-methionine [endoplasmic reticulum membrane] + phosphatidyl-N-methylethanolamine (1-16:0, 2-18:1) [endoplasmic reticulum membrane] + 3.9683e-05 prot_A0A0X8HTK2 [cytoplasm] → H+ [endoplasmic reticulum membrane] + S-adenosyl-L-homocysteine [endoplasmic reticulum membrane] + phosphatidyl-N,N-dimethylethanolamine (1-16:0, 2-18:1) [endoplasmic reticulum membrane]
   Genes: OPI3

383. phosphatidyl-N,N-dimethylethanolamine methyltransferase (1-16:0, 2-18:1), ER membrane (No1) (r_2508No1)
   S-adenosyl-L-methionine [endoplasmic reticulum membrane] + phosphatidyl-N,N-dimethylethanolamine (1-16:0, 2-18:1) [endoplasmic reticulum membrane] + 3.9683e-05 prot_A0A0X8HTK2 [cytoplasm] → H+ [endoplasmic reticulum membrane] + S-adenosyl-L-homocysteine [endoplasmic reticulum membrane] + phosphatidylcholine (1-16:0, 2-18:1) [endoplasmic reticulum membrane]
   Genes: OPI3

384. PE methyltransferase (1-16:0, 2-18:1), ER membrane (No2) (r_2492No2)
   3.9683e-05 prot_A0A0X8HTK2 [cytoplasm] + pmet_r_2492 [endoplasmic reticulum membrane] → H+ [endoplasmic reticulum membrane] + S-adenosyl-L-homocysteine [endoplasmic reticulum membrane] + phosphatidyl-N-methylethanolamine (1-16:0, 2-18:1) [endoplasmic reticulum membrane]
   Genes: OPI3

385. cholinephosphotransferase (1-16:0, 2-18:1), ER membrane (r_2532), EC 2.7.8.1, 2.7.8.2
   diglyceride (1-16:0, 2-18:1) + CDP-choline → H+ + CMP + phosphatidylcholine (1-16:0, 2-18:1)  (endoplasmic reticulum membrane)
   Genes: EPT1 or CPT1

386. CDP-diacylglycerol synthase (1-16:0, 2-18:1), ER membrane (No1) (r_2436No1)
   H+ [endoplasmic reticulum membrane] + phosphatidate (1-16:0, 2-18:1) [endoplasmic reticulum membrane] + CTP [endoplasmic reticulum membrane] + 3.1141e-05 prot_A0A0X8HUR8 [cytoplasm] → diphosphate [endoplasmic reticulum membrane] + CDP-diacylglycerol (1-16:0, 2-18:1) [endoplasmic reticulum membrane]
   Genes: CDS1

387. PS synthase (1-16:0, 2-18:1), ER membrane (No1) (r_2450No1)
   CDP-diacylglycerol (1-16:0, 2-18:1) [endoplasmic reticulum membrane] + L-serine [endoplasmic reticulum membrane] + 8.547e-07 prot_A0A0X8HVW8 [cytoplasm] → H+ [endoplasmic reticulum membrane] + CMP [endoplasmic reticulum membrane] + phosphatidyl-L-serine (1-16:0, 2-18:1) [endoplasmic reticulum membrane]
   Genes: CHO1

388. CDP-diacylglycerol synthase (1-16:0, 2-18:1), ER membrane (reversible) (No1) (r_2436_REVNo1)
   diphosphate [endoplasmic reticulum membrane] + CDP-diacylglycerol (1-16:0, 2-18:1) [endoplasmic reticulum membrane] + 3.1141e-05 prot_A0A0X8HUR8 [cytoplasm] → H+ [endoplasmic reticulum membrane] + phosphatidate (1-16:0, 2-18:1) [endoplasmic reticulum membrane] + CTP [endoplasmic reticulum membrane]
   Genes: CDS1

389. DAG kinase (1-16:1, 2-18:1), ER membrane (r_2517), EC 2.7.1.174
   diglyceride (1-16:1, 2-18:1) + CTP → H+ + phosphatidate (1-16:1, 2-18:1) + CDP  (endoplasmic reticulum membrane)
   Genes: DGK1

390. PA phosphatase (1-16:1, 2-18:1), ER membrane (r_2347), EC 3.1.3.4
   H2O + phosphatidate (1-16:1, 2-18:1) → phosphate + diglyceride (1-16:1, 2-18:1)  (endoplasmic reticulum membrane)
   Genes: PAH1

391. ethanolaminephosphotransferase (1-16:1, 2-18:1), ER membrane (r_2525), EC 2.7.8.1, 2.7.8.2
   diglyceride (1-16:1, 2-18:1) + CDP-ethanolamine → H+ + CMP + phosphatidylethanolamine (1-16:1, 2-18:1)  (endoplasmic reticulum membrane)
   Genes: EPT1

392. PE methyltransferase (1-16:1, 2-18:1), ER membrane (arm) (arm_r_2493)
   S-adenosyl-L-methionine + phosphatidylethanolamine (1-16:1, 2-18:1) → pmet_r_2493  (endoplasmic reticulum membrane)
   Genes: CHO2 or OPI3

393. PE methyltransferase (1-16:1, 2-18:1), ER membrane (No1) (r_2493No1)
   9.7012e-06 prot_A0A0X8HUT1 [cytoplasm] + pmet_r_2493 [endoplasmic reticulum membrane] → H+ [endoplasmic reticulum membrane] + S-adenosyl-L-homocysteine [endoplasmic reticulum membrane] + phosphatidyl-N-methylethanolamine (1-16:1, 2-18:1) [endoplasmic reticulum membrane]
   Genes: CHO2

394. phosphatidyl-N-methylethanolamine methyltransferase (1-16:1, 2-18:1), ER membrane (No1) (r_2501No1)
   S-adenosyl-L-methionine [endoplasmic reticulum membrane] + phosphatidyl-N-methylethanolamine (1-16:1, 2-18:1) [endoplasmic reticulum membrane] + 3.9683e-05 prot_A0A0X8HTK2 [cytoplasm] → H+ [endoplasmic reticulum membrane] + S-adenosyl-L-homocysteine [endoplasmic reticulum membrane] + phosphatidyl-N,N-dimethylethanolamine (1-16:1, 2-18:1) [endoplasmic reticulum membrane]
   Genes: OPI3

395. phosphatidyl-N,N-dimethylethanolamine methyltransferase (1-16:1, 2-18:1), ER membrane (No1) (r_2509No1)
   S-adenosyl-L-methionine [endoplasmic reticulum membrane] + phosphatidyl-N,N-dimethylethanolamine (1-16:1, 2-18:1) [endoplasmic reticulum membrane] + 3.9683e-05 prot_A0A0X8HTK2 [cytoplasm] → H+ [endoplasmic reticulum membrane] + S-adenosyl-L-homocysteine [endoplasmic reticulum membrane] + phosphatidylcholine (1-16:1, 2-18:1) [endoplasmic reticulum membrane]
   Genes: OPI3

396. PE methyltransferase (1-16:1, 2-18:1), ER membrane (No2) (r_2493No2)
   3.9683e-05 prot_A0A0X8HTK2 [cytoplasm] + pmet_r_2493 [endoplasmic reticulum membrane] → H+ [endoplasmic reticulum membrane] + S-adenosyl-L-homocysteine [endoplasmic reticulum membrane] + phosphatidyl-N-methylethanolamine (1-16:1, 2-18:1) [endoplasmic reticulum membrane]
   Genes: OPI3

397. cholinephosphotransferase (1-16:1, 2-18:1), ER membrane (r_2533), EC 2.7.8.1, 2.7.8.2
   diglyceride (1-16:1, 2-18:1) + CDP-choline → H+ + CMP + phosphatidylcholine (1-16:1, 2-18:1)  (endoplasmic reticulum membrane)
   Genes: EPT1 or CPT1

398. CDP-diacylglycerol synthase (1-16:1, 2-18:1), ER membrane (No1) (r_2437No1)
   H+ [endoplasmic reticulum membrane] + phosphatidate (1-16:1, 2-18:1) [endoplasmic reticulum membrane] + CTP [endoplasmic reticulum membrane] + 3.1141e-05 prot_A0A0X8HUR8 [cytoplasm] → diphosphate [endoplasmic reticulum membrane] + CDP-diacylglycerol (1-16:1, 2-18:1) [endoplasmic reticulum membrane]
   Genes: CDS1

399. PS synthase (1-16:1, 2-18:1), ER membrane (No1) (r_2451No1)
   CDP-diacylglycerol (1-16:1, 2-18:1) [endoplasmic reticulum membrane] + L-serine [endoplasmic reticulum membrane] + 8.547e-07 prot_A0A0X8HVW8 [cytoplasm] → H+ [endoplasmic reticulum membrane] + CMP [endoplasmic reticulum membrane] + phosphatidyl-L-serine (1-16:1, 2-18:1) [endoplasmic reticulum membrane]
   Genes: CHO1

400. CDP-diacylglycerol synthase (1-16:1, 2-18:1), ER membrane (reversible) (No1) (r_2437_REVNo1)
   diphosphate [endoplasmic reticulum membrane] + CDP-diacylglycerol (1-16:1, 2-18:1) [endoplasmic reticulum membrane] + 3.1141e-05 prot_A0A0X8HUR8 [cytoplasm] → H+ [endoplasmic reticulum membrane] + phosphatidate (1-16:1, 2-18:1) [endoplasmic reticulum membrane] + CTP [endoplasmic reticulum membrane]
   Genes: CDS1

401. DAG kinase (1-18:0, 2-18:1), ER membrane (r_2518), EC 2.7.1.174
   diglyceride (1-18:0, 2-18:1) + CTP → H+ + phosphatidate (1-18:0, 2-18:1) + CDP  (endoplasmic reticulum membrane)
   Genes: DGK1

402. PA phosphatase (1-18:0, 2-18:1), ER membrane (r_2349), EC 3.1.3.4
   H2O + phosphatidate (1-18:0, 2-18:1) → phosphate + diglyceride (1-18:0, 2-18:1)  (endoplasmic reticulum membrane)
   Genes: PAH1

403. ethanolaminephosphotransferase (1-18:0, 2-18:1), ER membrane (r_2526), EC 2.7.8.1, 2.7.8.2
   diglyceride (1-18:0, 2-18:1) + CDP-ethanolamine → H+ + CMP + phosphatidylethanolamine (1-18:0, 2-18:1)  (endoplasmic reticulum membrane)
   Genes: EPT1

404. PE methyltransferase (1-18:0, 2-18:1), ER membrane (arm) (arm_r_2494)
   S-adenosyl-L-methionine + phosphatidylethanolamine (1-18:0, 2-18:1) → pmet_r_2494  (endoplasmic reticulum membrane)
   Genes: CHO2 or OPI3

405. PE methyltransferase (1-18:0, 2-18:1), ER membrane (No1) (r_2494No1)
   9.7012e-06 prot_A0A0X8HUT1 [cytoplasm] + pmet_r_2494 [endoplasmic reticulum membrane] → H+ [endoplasmic reticulum membrane] + S-adenosyl-L-homocysteine [endoplasmic reticulum membrane] + phosphatidyl-N-methylethanolamine (1-18:0, 2-18:1) [endoplasmic reticulum membrane]
   Genes: CHO2

406. phosphatidyl-N-methylethanolamine methyltransferase (1-18:0, 2-18:1), ER membrane (No1) (r_2502No1)
   S-adenosyl-L-methionine [endoplasmic reticulum membrane] + phosphatidyl-N-methylethanolamine (1-18:0, 2-18:1) [endoplasmic reticulum membrane] + 3.9683e-05 prot_A0A0X8HTK2 [cytoplasm] → H+ [endoplasmic reticulum membrane] + S-adenosyl-L-homocysteine [endoplasmic reticulum membrane] + phosphatidyl-N,N-dimethylethanolamine (1-18:0, 2-18:1) [endoplasmic reticulum membrane]
   Genes: OPI3

407. phosphatidyl-N,N-dimethylethanolamine methyltransferase (1-18:0, 2-18:1), ER membrane (No1) (r_2510No1)
   S-adenosyl-L-methionine [endoplasmic reticulum membrane] + phosphatidyl-N,N-dimethylethanolamine (1-18:0, 2-18:1) [endoplasmic reticulum membrane] + 3.9683e-05 prot_A0A0X8HTK2 [cytoplasm] → H+ [endoplasmic reticulum membrane] + S-adenosyl-L-homocysteine [endoplasmic reticulum membrane] + phosphatidylcholine (1-18:0, 2-18:1) [endoplasmic reticulum membrane]
   Genes: OPI3

408. PE methyltransferase (1-18:0, 2-18:1), ER membrane (No2) (r_2494No2)
   3.9683e-05 prot_A0A0X8HTK2 [cytoplasm] + pmet_r_2494 [endoplasmic reticulum membrane] → H+ [endoplasmic reticulum membrane] + S-adenosyl-L-homocysteine [endoplasmic reticulum membrane] + phosphatidyl-N-methylethanolamine (1-18:0, 2-18:1) [endoplasmic reticulum membrane]
   Genes: OPI3

409. cholinephosphotransferase (1-18:0, 2-18:1), ER membrane (r_2534), EC 2.7.8.1, 2.7.8.2
   diglyceride (1-18:0, 2-18:1) + CDP-choline → H+ + CMP + phosphatidylcholine (1-18:0, 2-18:1)  (endoplasmic reticulum membrane)
   Genes: EPT1 or CPT1

410. CDP-diacylglycerol synthase (1-18:0, 2-18:1), ER membrane (No1) (r_2438No1)
   H+ [endoplasmic reticulum membrane] + phosphatidate (1-18:0, 2-18:1) [endoplasmic reticulum membrane] + CTP [endoplasmic reticulum membrane] + 3.1141e-05 prot_A0A0X8HUR8 [cytoplasm] → diphosphate [endoplasmic reticulum membrane] + CDP-diacylglycerol (1-18:0, 2-18:1) [endoplasmic reticulum membrane]
   Genes: CDS1

411. PS synthase (1-18:0, 2-18:1), ER membrane (No1) (r_2452No1)
   CDP-diacylglycerol (1-18:0, 2-18:1) [endoplasmic reticulum membrane] + L-serine [endoplasmic reticulum membrane] + 8.547e-07 prot_A0A0X8HVW8 [cytoplasm] → H+ [endoplasmic reticulum membrane] + CMP [endoplasmic reticulum membrane] + phosphatidyl-L-serine (1-18:0, 2-18:1) [endoplasmic reticulum membrane]
   Genes: CHO1

412. CDP-diacylglycerol synthase (1-18:0, 2-18:1), ER membrane (reversible) (No1) (r_2438_REVNo1)
   diphosphate [endoplasmic reticulum membrane] + CDP-diacylglycerol (1-18:0, 2-18:1) [endoplasmic reticulum membrane] + 3.1141e-05 prot_A0A0X8HUR8 [cytoplasm] → H+ [endoplasmic reticulum membrane] + phosphatidate (1-18:0, 2-18:1) [endoplasmic reticulum membrane] + CTP [endoplasmic reticulum membrane]
   Genes: CDS1

413. DAG kinase (1-18:1, 2-18:1), ER membrane (r_2519), EC 2.7.1.174
   diglyceride (1-18:1, 2-18:1) + CTP → H+ + phosphatidate (1-18:1, 2-18:1) + CDP  (endoplasmic reticulum membrane)
   Genes: DGK1

414. PA phosphatase (1-18:1, 2-18:1), ER membrane (r_2351), EC 3.1.3.4
   H2O + phosphatidate (1-18:1, 2-18:1) → phosphate + diglyceride (1-18:1, 2-18:1)  (endoplasmic reticulum membrane)
   Genes: PAH1

415. ethanolaminephosphotransferase (1-18:1, 2-18:1), ER membrane (r_2527), EC 2.7.8.1, 2.7.8.2
   diglyceride (1-18:1, 2-18:1) + CDP-ethanolamine → H+ + CMP + phosphatidylethanolamine (1-18:1, 2-18:1)  (endoplasmic reticulum membrane)
   Genes: EPT1

416. PE methyltransferase (1-18:1, 2-18:1), ER membrane (arm) (arm_r_2495)
   S-adenosyl-L-methionine + phosphatidylethanolamine (1-18:1, 2-18:1) → pmet_r_2495  (endoplasmic reticulum membrane)
   Genes: CHO2 or OPI3

417. PE methyltransferase (1-18:1, 2-18:1), ER membrane (No1) (r_2495No1)
   9.7012e-06 prot_A0A0X8HUT1 [cytoplasm] + pmet_r_2495 [endoplasmic reticulum membrane] → H+ [endoplasmic reticulum membrane] + S-adenosyl-L-homocysteine [endoplasmic reticulum membrane] + phosphatidyl-N-methylethanolamine (1-18:1, 2-18:1) [endoplasmic reticulum membrane]
   Genes: CHO2

418. phosphatidyl-N-methylethanolamine methyltransferase (1-18:1, 2-18:1), ER membrane (No1) (r_2503No1)
   S-adenosyl-L-methionine [endoplasmic reticulum membrane] + phosphatidyl-N-methylethanolamine (1-18:1, 2-18:1) [endoplasmic reticulum membrane] + 3.9683e-05 prot_A0A0X8HTK2 [cytoplasm] → H+ [endoplasmic reticulum membrane] + S-adenosyl-L-homocysteine [endoplasmic reticulum membrane] + phosphatidyl-N,N-dimethylethanolamine (1-18:1, 2-18:1) [endoplasmic reticulum membrane]
   Genes: OPI3

419. phosphatidyl-N,N-dimethylethanolamine methyltransferase (1-18:1, 2-18:1), ER membrane (No1) (r_2511No1)
   S-adenosyl-L-methionine [endoplasmic reticulum membrane] + phosphatidyl-N,N-dimethylethanolamine (1-18:1, 2-18:1) [endoplasmic reticulum membrane] + 3.9683e-05 prot_A0A0X8HTK2 [cytoplasm] → H+ [endoplasmic reticulum membrane] + S-adenosyl-L-homocysteine [endoplasmic reticulum membrane] + phosphatidylcholine (1-18:1, 2-18:1) [endoplasmic reticulum membrane]
   Genes: OPI3

420. PE methyltransferase (1-18:1, 2-18:1), ER membrane (No2) (r_2495No2)
   3.9683e-05 prot_A0A0X8HTK2 [cytoplasm] + pmet_r_2495 [endoplasmic reticulum membrane] → H+ [endoplasmic reticulum membrane] + S-adenosyl-L-homocysteine [endoplasmic reticulum membrane] + phosphatidyl-N-methylethanolamine (1-18:1, 2-18:1) [endoplasmic reticulum membrane]
   Genes: OPI3

421. cholinephosphotransferase (1-18:1, 2-18:1), ER membrane (r_2535), EC 2.7.8.1, 2.7.8.2
   diglyceride (1-18:1, 2-18:1) + CDP-choline → H+ + CMP + phosphatidylcholine (1-18:1, 2-18:1)  (endoplasmic reticulum membrane)
   Genes: EPT1 or CPT1

422. CDP-diacylglycerol synthase (1-18:1, 2-18:1), ER membrane (No1) (r_2439No1)
   H+ [endoplasmic reticulum membrane] + phosphatidate (1-18:1, 2-18:1) [endoplasmic reticulum membrane] + CTP [endoplasmic reticulum membrane] + 3.1141e-05 prot_A0A0X8HUR8 [cytoplasm] → diphosphate [endoplasmic reticulum membrane] + CDP-diacylglycerol (1-18:1, 2-18:1) [endoplasmic reticulum membrane]
   Genes: CDS1

423. PS synthase (1-18:1, 2-18:1), ER membrane (No1) (r_2453No1)
   CDP-diacylglycerol (1-18:1, 2-18:1) [endoplasmic reticulum membrane] + L-serine [endoplasmic reticulum membrane] + 8.547e-07 prot_A0A0X8HVW8 [cytoplasm] → H+ [endoplasmic reticulum membrane] + CMP [endoplasmic reticulum membrane] + phosphatidyl-L-serine (1-18:1, 2-18:1) [endoplasmic reticulum membrane]
   Genes: CHO1

424. CDP-diacylglycerol synthase (1-18:1, 2-18:1), ER membrane (reversible) (No1) (r_2439_REVNo1)
   diphosphate [endoplasmic reticulum membrane] + CDP-diacylglycerol (1-18:1, 2-18:1) [endoplasmic reticulum membrane] + 3.1141e-05 prot_A0A0X8HUR8 [cytoplasm] → H+ [endoplasmic reticulum membrane] + phosphatidate (1-18:1, 2-18:1) [endoplasmic reticulum membrane] + CTP [endoplasmic reticulum membrane]
   Genes: CDS1

425. ethanolaminephosphotransferase (1-16:1, 2-16:1), ER membrane (r_2521), EC 2.7.8.1, 2.7.8.2
   diglyceride (1-16:1, 2-16:1) + CDP-ethanolamine → H+ + CMP + phosphatidylethanolamine (1-16:1, 2-16:1)  (endoplasmic reticulum membrane)
   Genes: EPT1

426. PE methyltransferase (1-16:1, 2-16:1), ER membrane (arm) (arm_r_2489)
   S-adenosyl-L-methionine + phosphatidylethanolamine (1-16:1, 2-16:1) → pmet_r_2489  (endoplasmic reticulum membrane)
   Genes: CHO2 or OPI3

427. PE methyltransferase (1-16:1, 2-16:1), ER membrane (No1) (r_2489No1)
   9.7012e-06 prot_A0A0X8HUT1 [cytoplasm] + pmet_r_2489 [endoplasmic reticulum membrane] → H+ [endoplasmic reticulum membrane] + S-adenosyl-L-homocysteine [endoplasmic reticulum membrane] + phosphatidyl-N-methylethanolamine (1-16:1, 2-16:1) [endoplasmic reticulum membrane]
   Genes: CHO2

428. phosphatidyl-N-methylethanolamine methyltransferase (1-16:1, 2-16:1), ER membrane (No1) (r_2497No1)
   S-adenosyl-L-methionine [endoplasmic reticulum membrane] + phosphatidyl-N-methylethanolamine (1-16:1, 2-16:1) [endoplasmic reticulum membrane] + 3.9683e-05 prot_A0A0X8HTK2 [cytoplasm] → H+ [endoplasmic reticulum membrane] + S-adenosyl-L-homocysteine [endoplasmic reticulum membrane] + phosphatidyl-N,N-dimethylethanolamine (1-16:1, 2-16:1) [endoplasmic reticulum membrane]
   Genes: OPI3

429. phosphatidyl-N,N-dimethylethanolamine methyltransferase (1-16:1, 2-16:1), ER membrane (No1) (r_2505No1)
   S-adenosyl-L-methionine [endoplasmic reticulum membrane] + phosphatidyl-N,N-dimethylethanolamine (1-16:1, 2-16:1) [endoplasmic reticulum membrane] + 3.9683e-05 prot_A0A0X8HTK2 [cytoplasm] → H+ [endoplasmic reticulum membrane] + S-adenosyl-L-homocysteine [endoplasmic reticulum membrane] + phosphatidylcholine (1-16:1, 2-16:1) [endoplasmic reticulum membrane]
   Genes: OPI3

430. PE methyltransferase (1-16:1, 2-16:1), ER membrane (No2) (r_2489No2)
   3.9683e-05 prot_A0A0X8HTK2 [cytoplasm] + pmet_r_2489 [endoplasmic reticulum membrane] → H+ [endoplasmic reticulum membrane] + S-adenosyl-L-homocysteine [endoplasmic reticulum membrane] + phosphatidyl-N-methylethanolamine (1-16:1, 2-16:1) [endoplasmic reticulum membrane]
   Genes: OPI3

431. cholinephosphotransferase (1-16:1, 2-16:1), ER membrane (r_2529), EC 2.7.8.1, 2.7.8.2
   diglyceride (1-16:1, 2-16:1) + CDP-choline → H+ + CMP + phosphatidylcholine (1-16:1, 2-16:1)  (endoplasmic reticulum membrane)
   Genes: EPT1 or CPT1

432. 1-acyl-sn-glycerol-3-phosphate acyltransferase (1-16:1, 2-18:1), ER membrane (arm) (arm_r_2335)
   oleoyl-CoA + 1-acyl-sn-glycerol 3-phosphate (16:1) → pmet_r_2335  (endoplasmic reticulum membrane)
   Genes: SLC1 or ALE1

433. 1-acyl-sn-glycerol-3-phosphate acyltransferase (1-16:1, 2-18:1), ER membrane (No1) (r_2335No1)
   0.0037037 prot_A0A109UVZ2 [cytoplasm] + pmet_r_2335 [endoplasmic reticulum membrane] → CoA [endoplasmic reticulum membrane] + phosphatidate (1-16:1, 2-18:1) [endoplasmic reticulum membrane]
   Genes: SLC1

434. 1-acyl-sn-glycerol-3-phosphate acyltransferase (1-16:1, 2-18:1), ER membrane (No2) (r_2335No2)
   0.0037037 prot_A0A0X8HRH7 [cytoplasm] + pmet_r_2335 [endoplasmic reticulum membrane] → CoA [endoplasmic reticulum membrane] + phosphatidate (1-16:1, 2-18:1) [endoplasmic reticulum membrane]
   Genes: ALE1

435. glycerol-3-phosphate acyltransferase (18:1), ER membrane (r_2311), EC 2.3.1.15, 2.3.1.42
   oleoyl-CoA + glycerol 3-phosphate → CoA + 1-acyl-sn-glycerol 3-phosphate (18:1)  (endoplasmic reticulum membrane)
   Genes: GPT2

436. 1-acyl-sn-glycerol-3-phosphate acyltransferase (1-18:1, 2-16:1), ER membrane (r_2338), EC 2.3.1.23, 2.3.1.51
   palmitoleoyl-CoA(4-) + 1-acyl-sn-glycerol 3-phosphate (18:1) → CoA + phosphatidate (1-18:1, 2-16:1)  (endoplasmic reticulum membrane)
   Genes: ALE1

437. 1-acyl-sn-glycerol-3-phosphate acyltransferase (1-18:1, 2-18:1), ER membrane (arm) (arm_r_2339)
   oleoyl-CoA + 1-acyl-sn-glycerol 3-phosphate (18:1) → pmet_r_2339  (endoplasmic reticulum membrane)
   Genes: SLC1 or ALE1

438. 1-acyl-sn-glycerol-3-phosphate acyltransferase (1-18:1, 2-18:1), ER membrane (No1) (r_2339No1)
   0.0037037 prot_A0A109UVZ2 [cytoplasm] + pmet_r_2339 [endoplasmic reticulum membrane] → CoA [endoplasmic reticulum membrane] + phosphatidate (1-18:1, 2-18:1) [endoplasmic reticulum membrane]
   Genes: SLC1

439. 1-acyl-sn-glycerol-3-phosphate acyltransferase (1-18:1, 2-18:1), ER membrane (No2) (r_2339No2)
   0.0037037 prot_A0A0X8HRH7 [cytoplasm] + pmet_r_2339 [endoplasmic reticulum membrane] → CoA [endoplasmic reticulum membrane] + phosphatidate (1-18:1, 2-18:1) [endoplasmic reticulum membrane]
   Genes: ALE1

440. dihydroxyacetone phosphate acyltransferase (16:1), ER membrane (r_2313), EC 2.3.1.15, 2.3.1.42
   palmitoleoyl-CoA(4-) + dihydroxyacetone phosphate → CoA + acylglycerone phosphate (16:1)  (endoplasmic reticulum membrane)
   Genes: SCT1 or GPT2

441. dihydroxyacetone phosphate acyltransferase (18:1), ER membrane (r_2315), EC 2.3.1.15, 2.3.1.42
   oleoyl-CoA + dihydroxyacetone phosphate → CoA + acylglycerone phosphate (18:1)  (endoplasmic reticulum membrane)
   Genes: GPT2

442. glycerol-3-phosphate acyltransferase (16:0), lipid particle (r_2316), EC 2.3.1.15, 2.3.1.42
   glycerol 3-phosphate + palmitoyl-CoA → CoA + 1-acyl-sn-glycerol 3-phosphate (16:0)  (lipid particle)
   Genes: GPT2

443. 1-acyl-sn-glycerol-3-phosphate acyltransferase (1-16:0, 2-18:1), lipid particle (arm) (arm_r_2340)
   oleoyl-CoA + 1-acyl-sn-glycerol 3-phosphate (16:0) → pmet_r_2340  (lipid particle)
   Genes: SLC1 or TGL4 or TGL5

444. 1-acyl-sn-glycerol-3-phosphate acyltransferase (1-16:0, 2-18:1), lipid particle (No1) (r_2340No1)
   0.0037037 prot_A0A109UVZ2 [cytoplasm] + pmet_r_2340 [lipid particle] → CoA [lipid particle] + phosphatidate (1-16:0, 2-18:1) [lipid particle]
   Genes: SLC1

445. 1-acyl-sn-glycerol-3-phosphate acyltransferase (1-16:0, 2-18:1), lipid particle (No2) (r_2340No2)
   pmet_r_2340 [lipid particle] + 4.3862e-09 prot_A0A0X8HT89 [cytoplasm] → CoA [lipid particle] + phosphatidate (1-16:0, 2-18:1) [lipid particle]
   Genes: TGL4

446. glycerol-3-phosphate acyltransferase (16:1), lipid particle (r_2317), EC 2.3.1.15, 2.3.1.42
   glycerol 3-phosphate + palmitoleoyl-CoA(4-) → CoA + 1-acyl-sn-glycerol 3-phosphate (16:1)  (lipid particle)
   Genes: GPT2

447. 1-acyl-sn-glycerol-3-phosphate acyltransferase (1-16:1, 2-18:1), lipid particle (arm) (arm_r_2341)
   oleoyl-CoA + 1-acyl-sn-glycerol 3-phosphate (16:1) → pmet_r_2341  (lipid particle)
   Genes: SLC1 or TGL4 or TGL5

448. 1-acyl-sn-glycerol-3-phosphate acyltransferase (1-16:1, 2-18:1), lipid particle (No1) (r_2341No1)
   0.0037037 prot_A0A109UVZ2 [cytoplasm] + pmet_r_2341 [lipid particle] → CoA [lipid particle] + phosphatidate (1-16:1, 2-18:1) [lipid particle]
   Genes: SLC1